Arginine and proline metabolism - Pseudoalteromonas luteoviolacea
KEGG pathway plz00330
Organism: Pseudoalteromonas luteoviolacea (Prokaryotes > Bacteria > other Gammaproteobacteria > Pseudoalteromonas)
Derived from the reference map by orthology, which does not show that the pathway is active here.
Class: Metabolism > Amino acid metabolism

## Polyamine biosynthesis, arginine => agmatine => putrescine => spermidine (module M00133, complete in this genome)
1) L-Arginine => Agmatine. L-Arginine <=> Agmatine + CO2 (R00566, EC 4.1.1.19). Catalysed by arginine decarboxylase: S4054249_00805.
2) Agmatine => Putrescine. Agmatine + H2O <=> Putrescine + Urea (R01157, EC 3.5.3.11). Catalysed by agmatinase: S4054249_21810.
3) New starting compound: S-Adenosyl-L-methionine => S-Adenosylmethioninamine. S-Adenosyl-L-methionine + H+ <=> S-Adenosylmethioninamine + CO2 (R00178, EC 4.1.1.50). Catalysed by S-adenosylmethionine decarboxylase: S4054249_01595, S4054249_02675.
4) S-Adenosylmethioninamine + Putrescine => Spermidine. S-Adenosylmethioninamine + Putrescine <=> 5'-Methylthioadenosine + Spermidine (R01920, EC 2.5.1.16). Catalysed by spermidine synthase: S4054249_00800, S4054249_02670, S4054249_07760.

## Proline biosynthesis, glutamate => proline (module M00015, complete in this genome)
1) L-Glutamate => L-Glutamyl 5-phosphate. ATP + L-Glutamate <=> ADP + L-Glutamyl 5-phosphate (R00239, EC 2.7.2.11). Catalysed by glutamate 5-kinase: S4054249_18455.
2) L-Glutamyl 5-phosphate => L-Glutamate 5-semialdehyde. L-Glutamate 5-semialdehyde + Orthophosphate + NADP+ <=> L-Glutamyl 5-phosphate + NADPH + H+ (R03313, EC 1.2.1.41). Catalysed by glutamate-5-semialdehyde dehydrogenase: S4054249_04130.
3) L-Glutamate 5-semialdehyde <=> (S)-1-Pyrroline-5-carboxylate. L-Glutamate 5-semialdehyde <=> (S)-1-Pyrroline-5-carboxylate + H2O (R03314). Non-enzymatic.
4) (S)-1-Pyrroline-5-carboxylate <=> L-Proline. L-Proline + NADP+ <=> (S)-1-Pyrroline-5-carboxylate + NADPH + H+ (R01251, EC 1.5.1.2). Catalysed by pyrroline-5-carboxylate reductase: S4054249_04545.

## Proline degradation, proline => glutamate (module M00970, complete in this genome)
1) L-Proline => (S)-1-Pyrroline-5-carboxylate. L-Proline + Quinone <=> (S)-1-Pyrroline-5-carboxylate + Hydroquinone (R01253, EC 1.5.5.2). Catalysed by RHH-type transcriptional regulator, proline utilization regulon repressor / proline dehydrogenase / delta 1-pyrroline-5-carboxylate dehydrogenase: putA (S4054249_17880).
2) (S)-1-Pyrroline-5-carboxylate <=> L-Glutamate 5-semialdehyde. L-Glutamate 5-semialdehyde <=> (S)-1-Pyrroline-5-carboxylate + H2O (R03314). Non-enzymatic.
3) L-Glutamate 5-semialdehyde => L-Glutamate. L-Glutamate 5-semialdehyde + NADP+ + H2O <=> L-Glutamate + NADPH + H+ (R13148, EC 1.2.1.88). Catalysed by RHH-type transcriptional regulator, proline utilization regulon repressor / proline dehydrogenase / delta 1-pyrroline-5-carboxylate dehydrogenase: putA.

## Arginine succinyltransferase pathway, arginine => glutamate (module M00879, partly present)
1) L-Arginine => N2-Succinyl-L-arginine. Succinyl-CoA + L-Arginine <=> CoA + N2-Succinyl-L-arginine (R00832, EC 2.3.1.109). Catalysed by arginine N-succinyltransferase: S4054249_22040, S4054249_01575.
2) N2-Succinyl-L-arginine => N2-Succinyl-L-ornithine. N2-Succinyl-L-arginine + 2 H2O <=> N2-Succinyl-L-ornithine + CO2 + 2 Ammonia (R04189, EC 3.5.3.23). Catalysed by succinylarginine dihydrolase: S4054249_12380.
3) N2-Succinyl-L-ornithine => N-Succinyl-L-glutamate 5-semialdehyde. Reaction R04217. No gene is listed for this step.
4) N-Succinyl-L-glutamate 5-semialdehyde => N-Succinyl-L-glutamate. N-Succinyl-L-glutamate 5-semialdehyde + NAD+ + H2O <=> N-Succinyl-L-glutamate + NADH + H+ (R05049, EC 1.2.1.71). Catalysed by succinylglutamic semialdehyde dehydrogenase: astD (S4054249_01580).
5) N-Succinyl-L-glutamate => L-Glutamate. N-Succinyl-L-glutamate + H2O <=> L-Glutamate + Succinate (R00411, EC 3.5.1.96). Catalysed by succinylglutamate desuccinylase: S4054249_11785.

## Further reactions
* N-Acetylputrescine => N4-Acetylaminobutanal. N-Acetylputrescine + H2O + Oxygen <=> N4-Acetylaminobutanal + Ammonia + Hydrogen peroxide (R04025, EC 1.4.3.4). Catalysed by monoamine oxidase: S4054249_24975.
* (S)-1-Pyrroline-5-carboxylate <=> L-Proline. L-Proline + NAD+ <=> (S)-1-Pyrroline-5-carboxylate + NADH + H+ (R01248, EC 1.5.1.2). Catalysed by pyrroline-5-carboxylate reductase: S4054249_04545.
* N-Carbamoylputrescine => Putrescine. N-Carbamoylputrescine + H2O <=> Putrescine + CO2 + Ammonia (R01152, EC 3.5.1.53). Catalysed by N-carbamoylputrescine amidase: S4054249_11115.
* Putrescine => 4-Aminobutyraldehyde. Putrescine + 2-Oxoglutarate <=> 4-Aminobutyraldehyde + L-Glutamate (R01155, EC 2.6.1.82). Catalysed by putrescine aminotransferase: S4054249_21365.
* Creatinine => N-Methylhydantoin. Creatinine + H2O <=> N-Methylhydantoin + Ammonia (R02922, EC 3.5.4.21). Catalysed by cytosine/creatinine deaminase: S4054249_11265.
* L-Glutamate 5-semialdehyde => L-Glutamate. L-Glutamate 5-semialdehyde + NAD+ + H2O <=> L-Glutamate + NADH + H+ (R00245, EC 1.2.1.88). Catalysed by RHH-type transcriptional regulator, proline utilization regulon repressor / proline dehydrogenase / delta 1-pyrroline-5-carboxylate dehydrogenase: putA.
* (S)-1-Pyrroline-5-carboxylate => L-Glutamate. (S)-1-Pyrroline-5-carboxylate + NAD+ + 2 H2O <=> L-Glutamate + NADH + H+ (R00707, EC 1.2.1.88). Catalysed by RHH-type transcriptional regulator, proline utilization regulon repressor / proline dehydrogenase / delta 1-pyrroline-5-carboxylate dehydrogenase: putA.
* L-1-Pyrroline-3-hydroxy-5-carboxylate => Hydroxyproline. Hydroxyproline + NAD+ <=> L-1-Pyrroline-3-hydroxy-5-carboxylate + NADH + H+ (R03291, EC 1.5.1.2). Catalysed by pyrroline-5-carboxylate reductase: S4054249_04545.
* L-1-Pyrroline-3-hydroxy-5-carboxylate => Hydroxyproline. Hydroxyproline + NADP+ <=> L-1-Pyrroline-3-hydroxy-5-carboxylate + NADPH + H+ (R03293, EC 1.5.1.2). Catalysed by pyrroline-5-carboxylate reductase: S4054249_04545.
* L-4-Hydroxyglutamate semialdehyde => L-erythro-4-Hydroxyglutamate. L-erythro-4-Hydroxyglutamate + NADH + H+ <=> L-4-Hydroxyglutamate semialdehyde + NAD+ + H2O (R05051, EC 1.2.1.88). Catalysed by RHH-type transcriptional regulator, proline utilization regulon repressor / proline dehydrogenase / delta 1-pyrroline-5-carboxylate dehydrogenase: putA.
* L-erythro-4-Hydroxyglutamate => (4R)-4-Hydroxy-2-oxoglutarate. L-erythro-4-Hydroxyglutamate + 2-Oxoglutarate <=> (4R)-4-Hydroxy-2-oxoglutarate + L-Glutamate (R05052, EC 2.6.1.1). Catalysed by aspartate aminotransferase: S4054249_18845, S4054249_15785.
* L-1-Pyrroline-3-hydroxy-5-carboxylate => L-erythro-4-Hydroxyglutamate. L-1-Pyrroline-3-hydroxy-5-carboxylate + NAD+ + 2 H2O <=> L-erythro-4-Hydroxyglutamate + NADH + H+ (R04444, EC 1.2.1.88). Catalysed by RHH-type transcriptional regulator, proline utilization regulon repressor / proline dehydrogenase / delta 1-pyrroline-5-carboxylate dehydrogenase: putA.
* L-1-Pyrroline-3-hydroxy-5-carboxylate => L-erythro-4-Hydroxyglutamate. L-1-Pyrroline-3-hydroxy-5-carboxylate + NADP+ + 2 H2O <=> L-erythro-4-Hydroxyglutamate + NADPH + H+ (R04445, EC 1.2.1.88). Catalysed by RHH-type transcriptional regulator, proline utilization regulon repressor / proline dehydrogenase / delta 1-pyrroline-5-carboxylate dehydrogenase: putA.
* Peptide => L-Proline. Peptide + H2O <=> L-Proline + Peptide (R00135, EC 3.4.11.5). Catalysed by proline iminopeptidase: S4054249_19660.

## Modules complete in this genome
* Polyamine biosynthesis, arginine => agmatine => putrescine => spermidine (M00133)
* Proline biosynthesis, glutamate => proline (M00015)
* Proline degradation, proline => glutamate (M00970)
